Phosphatidylglycerol biosynthesis in Thalassiosira pseudonana

Class: Phospholipid metabolism. Proteins placed by automatic annotation (unreviewed entries).

Sub-pathway: phosphatidylglycerol from CDP-diacylglycerol
Step 1 of 2: CDP-diacylglycerol--glycerol-3-phosphate 1-phosphatidyltransferase (EC 2.7.8.5). Genes: THAPSDRAFT_262734 (B8C566)
  a CDP-1,2-diacyl-sn-glycerol + sn-glycerol 3-phosphate = a 1,2-diacyl-sn-glycero-3-phospho-(1'-sn-glycero-3'-phosphate) + CMP + H(+) [RHEA:12593]
